Pathway: Styrene degradation - Acinetobacter chenhuanii
KEGG pathway achu00643
Organism: Acinetobacter chenhuanii (Prokaryotes > Bacteria > other Gammaproteobacteria > Acinetobacter)
Genes are placed on KEGG's reference pathway by orthology. The organism may not use every step.
Only part of this genome's gene assignments is listed here.
Class: Metabolism > Xenobiotics biodegradation and metabolism

[Reactions]
4-Maleylacetoacetate <=> 4-Fumarylacetoacetate (R03181, EC 5.2.1.2). Catalysed by maleylacetoacetate isomerase: maiA (ABLB96_02295).
4-Fumarylacetoacetate => Fumarate + Acetoacetate. Acetoacetate + Fumarate <=> 4-Fumarylacetoacetate + H2O (R01364, EC 3.7.1.2). Catalysed by fumarylacetoacetase: fahA (ABLB96_02290).
